Sec pathway in Anabaena cylindrica PCC 7122

Genome GCF_000317695.1 (Cyanobacteriota); 7 of 9 orthologous groups present.

- SecA, Preprotein translocase subunit SecA (COG0653): ANACY_RS25250 (WP_015217074.1, 929 aa)
- SecE, Preprotein translocase subunit SecE (COG0690): ANACY_RS12980 (WP_015214695.1, 73 aa)
- SecG, Protein translocase subunit SecG (COG1314): ANACY_RS20550 (WP_015216141.1, 77 aa)
- SecY, Preprotein translocase subunit SecY (COG0201): ANACY_RS19490 (WP_015215929.1, 437 aa)
- Srp, Signal recognition particle GTPase Srp/Ffh (COG0541): ANACY_RS11350 (WP_015214382.1, 482 aa)
- FtsY, Signal recognition particle GTPase FtsY (COG0552): ANACY_RS04300 (WP_015213102.1, 558 aa)
- YidC, Membrane protein insertase Oxa1/YidC/SpoIIIJ (COG0706): ANACY_RS14005 (WP_015214888.1, 385 aa)
Not found in this genome: SecB (COG1952), Oxa1 (COG1422)
